# Chloroalkane and chloroalkene degradation - Neobacillus nitrireducens OS1-33
KEGG pathway nnr00625
Organism: Neobacillus nitrireducens OS1-33 (Prokaryotes > Bacteria > Bacilli > Caryophanales)
Derived from the reference map by orthology, which does not show that the pathway is active here.
Only part of this genome's gene assignments is listed here.
Class: Metabolism > Xenobiotics biodegradation and metabolism

Reactions
* trans-3-Chloro-2-propene-1-ol => trans-3-Chloroallyl aldehyde. trans-3-Chloro-2-propene-1-ol + NAD+ <=> trans-3-Chloroallyl aldehyde + NADH + H+ (R05233, EC 1.1.1.1). Catalysed by acetaldehyde dehydrogenase / alcohol dehydrogenase: adhE (RCG22_02340).
* cis-3-Chloro-2-propene-1-ol => cis-3-Chloroallyl aldehyde. cis-3-Chloro-2-propene-1-ol + NAD+ <=> cis-3-Chloroallyl aldehyde + NADH + H+ (R05234, EC 1.1.1.1). Catalysed by acetaldehyde dehydrogenase / alcohol dehydrogenase: adhE.
